One subsystem of AGORA2 Enterococcus faecalis ERR1203927, a genome-scale metabolic model of Enterococcus faecalis ERR1203927, version 2.01: 5 reactions and 6 genes.

1. Alanine glyoxylate aminotransferase (irreversible), EC 2.6.1.44
   L-alanine + glyoxylate -> Glycine + Pyruvate  (cytosol)
   Genes: ERR1203927.contigs.RAST.CDS.491 and ERR1203927.contigs.RAST.CDS.491

2. Alanine Racemase, EC 5.1.1.1
   L-alanine <-> D-alanine  (cytosol)
   Genes: ERR1203927.contigs.RAST.CDS.1298

3. D-alanine--D-alanine ligase (EC 6.3.2.4)
   2 D-alanine + ATP -> ADP + D-Alanyl-D-alanine + H+ + phosphate  (cytosol)

4. L-Asparagine Amidohydrolase / Cyanoamino Acid Metabolism / Nitrogen Metabolism Ec:3.5.1.1 Ec:3.5.1.38
   L-asparagine + H2O -> L-aspartate + Ammonium  (cytosol)
   Genes: ERR1203927.contigs.RAST.CDS.2093

5. Aspartate Transaminase, EC 2.6.1.1
   2-Oxoglutarate + L-aspartate <-> L-glutamate + Oxaloacetate  (cytosol)
   Genes: ERR1203927.contigs.RAST.CDS.2737 or ERR1203927.contigs.RAST.CDS.1021 or ERR1203927.contigs.RAST.CDS.1257

Subsystem: Alanine and aspartate metabolism